Biosynthesis of secondary metabolites in Schizosaccharomyces pombe (part 5 of 6)
Subsystem of ecModel_batch_improved (Yeast-Species-GEMs, ec_Schizosaccharomyces_pombe_GEM), a genome-scale metabolic model of Schizosaccharomyces pombe. It holds 893 reactions and 231 genes.

- 2.05e-05 prot_Q9Y827 [cytoplasm] + pmet_r_2341 [lipid particle] → coenzyme A [lipid particle] + phosphatidate (1-16:1, 2-18:1) [lipid particle]. 1-acyl-sn-glycerol-3-phosphate acyltransferase (1-16:1, 2-18:1), lipid particle (No2), encoded by YEX5_SCHPO.
- glycerol 3-phosphate [lipid particle] + stearoyl-CoA [lipid particle] + 0.0047081 prot_Q9P7P0 [cytoplasm] → coenzyme A [lipid particle] + 1-acyl-sn-glycerol 3-phosphate (18:0) [lipid particle]. glycerol-3-phosphate acyltransferase (18:0), lipid particle (No1), encoded by YOL4_SCHPO.
- oleoyl-CoA + 1-acyl-sn-glycerol 3-phosphate (18:0) → pmet_r_2342 in the lipid particle. 1-acyl-sn-glycerol-3-phosphate acyltransferase (1-18:0, 2-18:1), lipid particle (arm), encoded by YLD2_SCHPO or YEX5_SCHPO.
- 0.0037037 prot_Q9US20 [cytoplasm] + pmet_r_2342 [lipid particle] → coenzyme A [lipid particle] + phosphatidate (1-18:0, 2-18:1) [lipid particle]. 1-acyl-sn-glycerol-3-phosphate acyltransferase (1-18:0, 2-18:1), lipid particle (No1), encoded by YLD2_SCHPO.
- 2.05e-05 prot_Q9Y827 [cytoplasm] + pmet_r_2342 [lipid particle] → coenzyme A [lipid particle] + phosphatidate (1-18:0, 2-18:1) [lipid particle]. 1-acyl-sn-glycerol-3-phosphate acyltransferase (1-18:0, 2-18:1), lipid particle (No2), encoded by YEX5_SCHPO.
- glycerol 3-phosphate [lipid particle] + oleoyl-CoA [lipid particle] + 0.0037037 prot_Q9P7P0 [cytoplasm] → coenzyme A [lipid particle] + 1-acyl-sn-glycerol 3-phosphate (18:1) [lipid particle]. glycerol-3-phosphate acyltransferase (18:1), lipid particle (No1), encoded by YOL4_SCHPO.
- oleoyl-CoA + 1-acyl-sn-glycerol 3-phosphate (18:1) → pmet_r_2343 in the lipid particle. 1-acyl-sn-glycerol-3-phosphate acyltransferase (1-18:1, 2-18:1), lipid particle (arm), encoded by YLD2_SCHPO or YEX5_SCHPO.
- 0.0037037 prot_Q9US20 [cytoplasm] + pmet_r_2343 [lipid particle] → coenzyme A [lipid particle] + phosphatidate (1-18:1, 2-18:1) [lipid particle]. 1-acyl-sn-glycerol-3-phosphate acyltransferase (1-18:1, 2-18:1), lipid particle (No1), encoded by YLD2_SCHPO.
- 2.05e-05 prot_Q9Y827 [cytoplasm] + pmet_r_2343 [lipid particle] → coenzyme A [lipid particle] + phosphatidate (1-18:1, 2-18:1) [lipid particle]. 1-acyl-sn-glycerol-3-phosphate acyltransferase (1-18:1, 2-18:1), lipid particle (No2), encoded by YEX5_SCHPO.
- dihydroxyacetone phosphate [lipid particle] + palmitoyl-CoA [lipid particle] + 0.0017361 prot_Q9P7P0 [cytoplasm] → coenzyme A [lipid particle] + acylglycerone phosphate (16:0) [lipid particle]. dihydroxyacetone phosphate acyltransferase (16:0), lipid particle (No1), encoded by YOL4_SCHPO.
- dihydroxyacetone phosphate [lipid particle] + palmitoleoyl-CoA(4-) [lipid particle] + 5.8851e-06 prot_Q9P7P0 [cytoplasm] → coenzyme A [lipid particle] + acylglycerone phosphate (16:1) [lipid particle]. dihydroxyacetone phosphate acyltransferase (16:1), lipid particle (No1), encoded by YOL4_SCHPO.
- dihydroxyacetone phosphate [lipid particle] + stearoyl-CoA [lipid particle] + 0.0047081 prot_Q9P7P0 [cytoplasm] → coenzyme A [lipid particle] + acylglycerone phosphate (18:0) [lipid particle]. dihydroxyacetone phosphate acyltransferase (18:0), lipid particle (No1), encoded by YOL4_SCHPO.
- dihydroxyacetone phosphate [lipid particle] + oleoyl-CoA [lipid particle] + 0.0037037 prot_Q9P7P0 [cytoplasm] → coenzyme A [lipid particle] + acylglycerone phosphate (18:1) [lipid particle]. dihydroxyacetone phosphate acyltransferase (18:1), lipid particle (No1), encoded by YOL4_SCHPO.
- H+ [mitochondrial membrane] + phosphatidyl-L-serine (1-16:0, 2-16:1) [mitochondrial membrane] + 0.0052083 prot_O14333 [cytoplasm] → carbon dioxide [mitochondrial membrane] + phosphatidylethanolamine (1-16:0, 2-16:1) [mitochondrial membrane]. PS decarboxylase (1-16:0, 2-16:1), mitochondrial membrane (No1), encoded by PSD1_SCHPO.
- H+ [mitochondrial membrane] + phosphatidyl-L-serine (1-16:1, 2-16:1) [mitochondrial membrane] + 0.0052083 prot_O14333 [cytoplasm] → carbon dioxide [mitochondrial membrane] + phosphatidylethanolamine (1-16:1, 2-16:1) [mitochondrial membrane]. PS decarboxylase (1-16:1, 2-16:1), mitochondrial membrane (No1), encoded by PSD1_SCHPO.
- H+ [mitochondrial membrane] + phosphatidyl-L-serine (1-18:0, 2-16:1) [mitochondrial membrane] + 0.0052083 prot_O14333 [cytoplasm] → carbon dioxide [mitochondrial membrane] + phosphatidylethanolamine (1-18:0, 2-16:1) [mitochondrial membrane]. PS decarboxylase (1-18:0, 2-16:1), mitochondrial membrane (No1), encoded by PSD1_SCHPO.
- H+ [mitochondrial membrane] + phosphatidyl-L-serine (1-18:1, 2-16:1) [mitochondrial membrane] + 0.0052083 prot_O14333 [cytoplasm] → carbon dioxide [mitochondrial membrane] + phosphatidylethanolamine (1-18:1, 2-16:1) [mitochondrial membrane]. PS decarboxylase (1-18:1, 2-16:1), mitochondrial membrane (No1), encoded by PSD1_SCHPO.
- H+ [mitochondrial membrane] + phosphatidyl-L-serine (1-16:0, 2-18:1) [mitochondrial membrane] + 0.0052083 prot_O14333 [cytoplasm] → carbon dioxide [mitochondrial membrane] + phosphatidylethanolamine (1-16:0, 2-18:1) [mitochondrial membrane]. PS decarboxylase (1-16:0, 2-18:1), mitochondrial membrane (No1), encoded by PSD1_SCHPO.
- H+ [mitochondrial membrane] + phosphatidyl-L-serine (1-16:1, 2-18:1) [mitochondrial membrane] + 0.0052083 prot_O14333 [cytoplasm] → carbon dioxide [mitochondrial membrane] + phosphatidylethanolamine (1-16:1, 2-18:1) [mitochondrial membrane]. PS decarboxylase (1-16:1, 2-18:1), mitochondrial membrane (No1), encoded by PSD1_SCHPO.
- H+ [mitochondrial membrane] + phosphatidyl-L-serine (1-18:0, 2-18:1) [mitochondrial membrane] + 0.0052083 prot_O14333 [cytoplasm] → carbon dioxide [mitochondrial membrane] + phosphatidylethanolamine (1-18:0, 2-18:1) [mitochondrial membrane]. PS decarboxylase (1-18:0, 2-18:1), mitochondrial membrane (No1), encoded by PSD1_SCHPO.
- H+ [mitochondrial membrane] + phosphatidyl-L-serine (1-18:1, 2-18:1) [mitochondrial membrane] + 0.0052083 prot_O14333 [cytoplasm] → carbon dioxide [mitochondrial membrane] + phosphatidylethanolamine (1-18:1, 2-18:1) [mitochondrial membrane]. PS decarboxylase (1-18:1, 2-18:1), mitochondrial membrane (No1), encoded by PSD1_SCHPO.
- phosphatidyl-L-serine (1-16:0, 2-16:1) [Golgi membrane] + H+ [Golgi membrane] + 0.0052083 prot_O14111 [cytoplasm] → carbon dioxide [Golgi membrane] + phosphatidylethanolamine (1-16:0, 2-16:1) [Golgi membrane]. PS decarboxylase (1-16:0, 2-16:1), Golgi membrane (No1), encoded by PSD3_SCHPO.
- H+ [Golgi membrane] + phosphatidyl-L-serine (1-16:1, 2-16:1) [Golgi membrane] + 0.0052083 prot_O14111 [cytoplasm] → carbon dioxide [Golgi membrane] + phosphatidylethanolamine (1-16:1, 2-16:1) [Golgi membrane]. PS decarboxylase (1-16:1, 2-16:1), Golgi membrane (No1), encoded by PSD3_SCHPO.
- H+ [Golgi membrane] + phosphatidyl-L-serine (1-18:0, 2-16:1) [Golgi membrane] + 0.0052083 prot_O14111 [cytoplasm] → carbon dioxide [Golgi membrane] + phosphatidylethanolamine (1-18:0, 2-16:1) [Golgi membrane]. PS decarboxylase (1-18:0, 2-16:1), Golgi membrane (No1), encoded by PSD3_SCHPO.
- H+ [Golgi membrane] + phosphatidyl-L-serine (1-18:1, 2-16:1) [Golgi membrane] + 0.0052083 prot_O14111 [cytoplasm] → carbon dioxide [Golgi membrane] + phosphatidylethanolamine (1-18:1, 2-16:1) [Golgi membrane]. PS decarboxylase (1-18:1, 2-16:1), Golgi membrane (No1), encoded by PSD3_SCHPO.
- H+ [Golgi membrane] + phosphatidyl-L-serine (1-16:0, 2-18:1) [Golgi membrane] + 0.0052083 prot_O14111 [cytoplasm] → carbon dioxide [Golgi membrane] + phosphatidylethanolamine (1-16:0, 2-18:1) [Golgi membrane]. PS decarboxylase (1-16:0, 2-18:1), Golgi membrane (No1), encoded by PSD3_SCHPO.
- H+ [Golgi membrane] + phosphatidyl-L-serine (1-16:1, 2-18:1) [Golgi membrane] + 0.0052083 prot_O14111 [cytoplasm] → carbon dioxide [Golgi membrane] + phosphatidylethanolamine (1-16:1, 2-18:1) [Golgi membrane]. PS decarboxylase (1-16:1, 2-18:1), Golgi membrane (No1), encoded by PSD3_SCHPO.
- H+ [Golgi membrane] + phosphatidyl-L-serine (1-18:0, 2-18:1) [Golgi membrane] + 0.0052083 prot_O14111 [cytoplasm] → carbon dioxide [Golgi membrane] + phosphatidylethanolamine (1-18:0, 2-18:1) [Golgi membrane]. PS decarboxylase (1-18:0, 2-18:1), Golgi membrane (No1), encoded by PSD3_SCHPO.
- H+ [Golgi membrane] + phosphatidyl-L-serine (1-18:1, 2-18:1) [Golgi membrane] + 0.0052083 prot_O14111 [cytoplasm] → carbon dioxide [Golgi membrane] + phosphatidylethanolamine (1-18:1, 2-18:1) [Golgi membrane]. PS decarboxylase (1-18:1, 2-18:1), Golgi membrane (No1), encoded by PSD3_SCHPO.
- phosphatidyl-L-serine (1-16:0, 2-16:1) [vacuolar membrane] + H+ [vacuolar membrane] + 0.0052083 prot_O14111 [cytoplasm] → carbon dioxide [vacuolar membrane] + phosphatidylethanolamine (1-16:0, 2-16:1) [vacuolar membrane]. PS decarboxylase (1-16:0, 2-16:1), vacuolar membrane (No1), encoded by PSD3_SCHPO.
- H+ [vacuolar membrane] + phosphatidyl-L-serine (1-16:1, 2-16:1) [vacuolar membrane] + 0.0052083 prot_O14111 [cytoplasm] → carbon dioxide [vacuolar membrane] + phosphatidylethanolamine (1-16:1, 2-16:1) [vacuolar membrane]. PS decarboxylase (1-16:1, 2-16:1), vacuolar membrane (No1), encoded by PSD3_SCHPO.
- H+ [vacuolar membrane] + phosphatidyl-L-serine (1-18:0, 2-16:1) [vacuolar membrane] + 0.0052083 prot_O14111 [cytoplasm] → carbon dioxide [vacuolar membrane] + phosphatidylethanolamine (1-18:0, 2-16:1) [vacuolar membrane]. PS decarboxylase (1-18:0, 2-16:1), vacuolar membrane (No1), encoded by PSD3_SCHPO.
- H+ [vacuolar membrane] + phosphatidyl-L-serine (1-18:1, 2-16:1) [vacuolar membrane] + 0.0052083 prot_O14111 [cytoplasm] → carbon dioxide [vacuolar membrane] + phosphatidylethanolamine (1-18:1, 2-16:1) [vacuolar membrane]. PS decarboxylase (1-18:1, 2-16:1), vacuolar membrane (No1), encoded by PSD3_SCHPO.
- H+ [vacuolar membrane] + phosphatidyl-L-serine (1-16:0, 2-18:1) [vacuolar membrane] + 0.0052083 prot_O14111 [cytoplasm] → carbon dioxide [vacuolar membrane] + phosphatidylethanolamine (1-16:0, 2-18:1) [vacuolar membrane]. PS decarboxylase (1-16:0, 2-18:1), vacuolar membrane (No1), encoded by PSD3_SCHPO.
- H+ [vacuolar membrane] + phosphatidyl-L-serine (1-16:1, 2-18:1) [vacuolar membrane] + 0.0052083 prot_O14111 [cytoplasm] → carbon dioxide [vacuolar membrane] + phosphatidylethanolamine (1-16:1, 2-18:1) [vacuolar membrane]. PS decarboxylase (1-16:1, 2-18:1), vacuolar membrane (No1), encoded by PSD3_SCHPO.
- H+ [vacuolar membrane] + phosphatidyl-L-serine (1-18:0, 2-18:1) [vacuolar membrane] + 0.0052083 prot_O14111 [cytoplasm] → carbon dioxide [vacuolar membrane] + phosphatidylethanolamine (1-18:0, 2-18:1) [vacuolar membrane]. PS decarboxylase (1-18:0, 2-18:1), vacuolar membrane (No1), encoded by PSD3_SCHPO.
- H+ [vacuolar membrane] + phosphatidyl-L-serine (1-18:1, 2-18:1) [vacuolar membrane] + 0.0052083 prot_O14111 [cytoplasm] → carbon dioxide [vacuolar membrane] + phosphatidylethanolamine (1-18:1, 2-18:1) [vacuolar membrane]. PS decarboxylase (1-18:1, 2-18:1), vacuolar membrane (No1), encoded by PSD3_SCHPO.
- phosphatidylcholine (1-16:0, 2-16:1) [cell envelope] + H2O [cell envelope] + 0.00029869 prot_Q09706 [cytoplasm] → choline [cell envelope] + H+ [cell envelope] + phosphatidate (1-16:0, 2-16:1) [cell envelope]. PC phospholipase D (1-16:0, 2-16:1), cell envelope (No1), encoded by PLD1_SCHPO.
- H2O [cell envelope] + phosphatidylcholine (1-16:1, 2-16:1) [cell envelope] + 0.00029869 prot_Q09706 [cytoplasm] → choline [cell envelope] + H+ [cell envelope] + phosphatidate (1-16:1, 2-16:1) [cell envelope]. PC phospholipase D (1-16:1, 2-16:1), cell envelope (No1), encoded by PLD1_SCHPO.
- H2O [cell envelope] + phosphatidylcholine (1-18:0, 2-16:1) [cell envelope] + 0.00029869 prot_Q09706 [cytoplasm] → choline [cell envelope] + H+ [cell envelope] + phosphatidate (1-18:0, 2-16:1) [cell envelope]. PC phospholipase D (1-18:0, 2-16:1), cell envelope (No1), encoded by PLD1_SCHPO.
- H2O [cell envelope] + phosphatidylcholine (1-18:1, 2-16:1) [cell envelope] + 0.00029869 prot_Q09706 [cytoplasm] → choline [cell envelope] + H+ [cell envelope] + phosphatidate (1-18:1, 2-16:1) [cell envelope]. PC phospholipase D (1-18:1, 2-16:1), cell envelope (No1), encoded by PLD1_SCHPO.
- H2O [cell envelope] + phosphatidylcholine (1-16:0, 2-18:1) [cell envelope] + 0.00029869 prot_Q09706 [cytoplasm] → choline [cell envelope] + H+ [cell envelope] + phosphatidate (1-16:0, 2-18:1) [cell envelope]. PC phospholipase D (1-16:0, 2-18:1), cell envelope (No1), encoded by PLD1_SCHPO.
- H2O [cell envelope] + phosphatidylcholine (1-16:1, 2-18:1) [cell envelope] + 0.00029869 prot_Q09706 [cytoplasm] → choline [cell envelope] + H+ [cell envelope] + phosphatidate (1-16:1, 2-18:1) [cell envelope]. PC phospholipase D (1-16:1, 2-18:1), cell envelope (No1), encoded by PLD1_SCHPO.
- H2O [cell envelope] + phosphatidylcholine (1-18:0, 2-18:1) [cell envelope] + 0.00029869 prot_Q09706 [cytoplasm] → choline [cell envelope] + H+ [cell envelope] + phosphatidate (1-18:0, 2-18:1) [cell envelope]. PC phospholipase D (1-18:0, 2-18:1), cell envelope (No1), encoded by PLD1_SCHPO.
- H2O [cell envelope] + phosphatidylcholine (1-18:1, 2-18:1) [cell envelope] + 0.00029869 prot_Q09706 [cytoplasm] → choline [cell envelope] + H+ [cell envelope] + phosphatidate (1-18:1, 2-18:1) [cell envelope]. PC phospholipase D (1-18:1, 2-18:1), cell envelope (No1), encoded by PLD1_SCHPO.
- H2O [vacuolar membrane] + 1,2-diacylglycerol 3-diphosphate (1-16:0, 2-16:1) [vacuolar membrane] + 7.8468e-07 prot_Q9UUA6 [cytoplasm] → phosphatidate (1-16:0, 2-16:1) [vacuolar membrane] + phosphate [vacuolar membrane] + H+ [vacuolar membrane]. DGPP phosphatase (1-16:0, 2-16:1), vacuolar membrane (No1), encoded by DPP1_SCHPO.
- phosphatidate (1-16:0, 2-16:1) [vacuolar membrane] + H2O [vacuolar membrane] + 7.8468e-07 prot_Q9UUA6 [cytoplasm] → phosphate [vacuolar membrane] + diglyceride (1-16:0, 2-16:1) [vacuolar membrane]. PA phosphatase (1-16:0, 2-16:1), vacuolar membrane (No1), encoded by DPP1_SCHPO.
- H2O [vacuolar membrane] + 1,2-diacylglycerol 3-diphosphate (1-16:1, 2-16:1) [vacuolar membrane] + 7.8468e-07 prot_Q9UUA6 [cytoplasm] → phosphate [vacuolar membrane] + phosphatidate (1-16:1, 2-16:1) [vacuolar membrane] + H+ [vacuolar membrane]. DGPP phosphatase (1-16:1, 2-16:1), vacuolar membrane (No1), encoded by DPP1_SCHPO.
- H2O [vacuolar membrane] + phosphatidate (1-16:1, 2-16:1) [vacuolar membrane] + 7.8468e-07 prot_Q9UUA6 [cytoplasm] → phosphate [vacuolar membrane] + diglyceride (1-16:1, 2-16:1) [vacuolar membrane]. PA phosphatase (1-16:1, 2-16:1), vacuolar membrane (No1), encoded by DPP1_SCHPO.
- H2O [vacuolar membrane] + 1,2-diacylglycerol 3-diphosphate (1-18:0, 2-16:1) [vacuolar membrane] + 7.8468e-07 prot_Q9UUA6 [cytoplasm] → phosphate [vacuolar membrane] + phosphatidate (1-18:0, 2-16:1) [vacuolar membrane] + H+ [vacuolar membrane]. DGPP phosphatase (1-18:0, 2-16:1), vacuolar membrane (No1), encoded by DPP1_SCHPO.
- H2O [vacuolar membrane] + phosphatidate (1-18:0, 2-16:1) [vacuolar membrane] + 7.8468e-07 prot_Q9UUA6 [cytoplasm] → phosphate [vacuolar membrane] + diglyceride (1-18:0, 2-16:1) [vacuolar membrane]. PA phosphatase (1-18:0, 2-16:1), vacuolar membrane (No1), encoded by DPP1_SCHPO.
- H2O [vacuolar membrane] + 1,2-diacylglycerol 3-diphosphate (1-18:1, 2-16:1) [vacuolar membrane] + 7.8468e-07 prot_Q9UUA6 [cytoplasm] → phosphate [vacuolar membrane] + phosphatidate (1-18:1, 2-16:1) [vacuolar membrane] + H+ [vacuolar membrane]. DGPP phosphatase (1-18:1, 2-16:1), vacuolar membrane (No1), encoded by DPP1_SCHPO.
- H2O [vacuolar membrane] + phosphatidate (1-18:1, 2-16:1) [vacuolar membrane] + 7.8468e-07 prot_Q9UUA6 [cytoplasm] → phosphate [vacuolar membrane] + diglyceride (1-18:1, 2-16:1) [vacuolar membrane]. PA phosphatase (1-18:1, 2-16:1), vacuolar membrane (No1), encoded by DPP1_SCHPO.
- H2O [vacuolar membrane] + 1,2-diacylglycerol 3-diphosphate (1-16:0, 2-18:1) [vacuolar membrane] + 7.8468e-07 prot_Q9UUA6 [cytoplasm] → phosphate [vacuolar membrane] + phosphatidate (1-16:0, 2-18:1) [vacuolar membrane] + H+ [vacuolar membrane]. DGPP phosphatase (1-16:0, 2-18:1), vacuolar membrane (No1), encoded by DPP1_SCHPO.
- H2O [vacuolar membrane] + phosphatidate (1-16:0, 2-18:1) [vacuolar membrane] + 7.8468e-07 prot_Q9UUA6 [cytoplasm] → phosphate [vacuolar membrane] + diglyceride (1-16:0, 2-18:1) [vacuolar membrane]. PA phosphatase (1-16:0, 2-18:1), vacuolar membrane (No1), encoded by DPP1_SCHPO.
- H2O [vacuolar membrane] + 1,2-diacylglycerol 3-diphosphate (1-16:1, 2-18:1) [vacuolar membrane] + 7.8468e-07 prot_Q9UUA6 [cytoplasm] → phosphate [vacuolar membrane] + phosphatidate (1-16:1, 2-18:1) [vacuolar membrane] + H+ [vacuolar membrane]. DGPP phosphatase (1-16:1, 2-18:1), vacuolar membrane (No1), encoded by DPP1_SCHPO.
- H2O [vacuolar membrane] + phosphatidate (1-16:1, 2-18:1) [vacuolar membrane] + 7.8468e-07 prot_Q9UUA6 [cytoplasm] → phosphate [vacuolar membrane] + diglyceride (1-16:1, 2-18:1) [vacuolar membrane]. PA phosphatase (1-16:1, 2-18:1), vacuolar membrane (No1), encoded by DPP1_SCHPO.
- H2O [vacuolar membrane] + 1,2-diacylglycerol 3-diphosphate (1-18:0, 2-18:1) [vacuolar membrane] + 7.8468e-07 prot_Q9UUA6 [cytoplasm] → phosphate [vacuolar membrane] + phosphatidate (1-18:0, 2-18:1) [vacuolar membrane] + H+ [vacuolar membrane]. DGPP phosphatase (1-18:0, 2-18:1), vacuolar membrane (No1), encoded by DPP1_SCHPO.
- H2O [vacuolar membrane] + phosphatidate (1-18:0, 2-18:1) [vacuolar membrane] + 7.8468e-07 prot_Q9UUA6 [cytoplasm] → phosphate [vacuolar membrane] + diglyceride (1-18:0, 2-18:1) [vacuolar membrane]. PA phosphatase (1-18:0, 2-18:1), vacuolar membrane (No1), encoded by DPP1_SCHPO.
- H2O [vacuolar membrane] + 1,2-diacylglycerol 3-diphosphate (1-18:1, 2-18:1) [vacuolar membrane] + 7.8468e-07 prot_Q9UUA6 [cytoplasm] → phosphate [vacuolar membrane] + phosphatidate (1-18:1, 2-18:1) [vacuolar membrane] + H+ [vacuolar membrane]. DGPP phosphatase (1-18:1, 2-18:1), vacuolar membrane (No1), encoded by DPP1_SCHPO.
- H2O [vacuolar membrane] + phosphatidate (1-18:1, 2-18:1) [vacuolar membrane] + 7.8468e-07 prot_Q9UUA6 [cytoplasm] → phosphate [vacuolar membrane] + diglyceride (1-18:1, 2-18:1) [vacuolar membrane]. PA phosphatase (1-18:1, 2-18:1), vacuolar membrane (No1), encoded by DPP1_SCHPO.
- H2O [vacuolar membrane] + 1-acyl-sn-glycerol 3-phosphate (16:0) [vacuolar membrane] + 7.8468e-07 prot_Q9UUA6 [cytoplasm] → phosphate [vacuolar membrane] + 1-monoglyceride (16:0) [vacuolar membrane]. lysoPA phosphatase (16:0), vacuolar membrane (No1), encoded by DPP1_SCHPO.
- H2O [vacuolar membrane] + 1-acyl-sn-glycerol 3-phosphate (16:1) [vacuolar membrane] + 7.8468e-07 prot_Q9UUA6 [cytoplasm] → phosphate [vacuolar membrane] + 1-monoglyceride (16:1) [vacuolar membrane]. lysoPA phosphatase (16:1), vacuolar membrane (No1), encoded by DPP1_SCHPO.
- H2O [vacuolar membrane] + 1-acyl-sn-glycerol 3-phosphate (18:0) [vacuolar membrane] + 7.8468e-07 prot_Q9UUA6 [cytoplasm] → phosphate [vacuolar membrane] + 1-monoglyceride (18:0) [vacuolar membrane]. lysoPA phosphatase (18:0), vacuolar membrane (No1), encoded by DPP1_SCHPO.
- H2O [vacuolar membrane] + 1-acyl-sn-glycerol 3-phosphate (18:1) [vacuolar membrane] + 7.8468e-07 prot_Q9UUA6 [cytoplasm] → phosphate [vacuolar membrane] + 1-monoglyceride (18:1) [vacuolar membrane]. lysoPA phosphatase (18:1), vacuolar membrane (No1), encoded by DPP1_SCHPO.
- triglyceride (1-16:0, 2-16:1, 3-16:0) + H2O → pmet_r_3264 in the lipid particle. TAG lipase (1-16:0, 2-16:1, 3-16:0), lipid particle (arm), encoded by YDJ8_SCHPO or YEX5_SCHPO or TLG3_SCHPO or ATG15_SCHPO.
- pmet_r_3264 [lipid particle] + 2.3721e-07 prot_P87056 [cytoplasm] → H+ [lipid particle] + palmitate [lipid particle] + diglyceride (1-16:0, 2-16:1) [lipid particle]. TAG lipase (1-16:0, 2-16:1, 3-16:0), lipid particle (No1), encoded by YDJ8_SCHPO.
- 2.05e-05 prot_Q9Y827 [cytoplasm] + pmet_r_3264 [lipid particle] → H+ [lipid particle] + palmitate [lipid particle] + diglyceride (1-16:0, 2-16:1) [lipid particle]. TAG lipase (1-16:0, 2-16:1, 3-16:0), lipid particle (No2), encoded by YEX5_SCHPO.
- pmet_r_3264 [lipid particle] + 5.623e-07 prot_Q9Y7P3 [cytoplasm] → H+ [lipid particle] + palmitate [lipid particle] + diglyceride (1-16:0, 2-16:1) [lipid particle]. TAG lipase (1-16:0, 2-16:1, 3-16:0), lipid particle (No3), encoded by TLG3_SCHPO.
- pmet_r_3264 [lipid particle] + 5.623e-07 prot_O13934 [cytoplasm] → H+ [lipid particle] + palmitate [lipid particle] + diglyceride (1-16:0, 2-16:1) [lipid particle]. TAG lipase (1-16:0, 2-16:1, 3-16:0), lipid particle (No4), encoded by ATG15_SCHPO.
- triglyceride (1-16:0, 2-16:1, 3-16:1) + H2O → pmet_r_3265 in the lipid particle. TAG lipase (1-16:0, 2-16:1, 3-16:1), lipid particle (arm), encoded by YDJ8_SCHPO or YEX5_SCHPO or TLG3_SCHPO.
- 2.3721e-07 prot_P87056 [cytoplasm] + pmet_r_3265 [lipid particle] → H+ [lipid particle] + palmitoleate [lipid particle] + diglyceride (1-16:0, 2-16:1) [lipid particle]. TAG lipase (1-16:0, 2-16:1, 3-16:1), lipid particle (No1), encoded by YDJ8_SCHPO.
- 2.05e-05 prot_Q9Y827 [cytoplasm] + pmet_r_3265 [lipid particle] → H+ [lipid particle] + palmitoleate [lipid particle] + diglyceride (1-16:0, 2-16:1) [lipid particle]. TAG lipase (1-16:0, 2-16:1, 3-16:1), lipid particle (No2), encoded by YEX5_SCHPO.
- 5.623e-07 prot_Q9Y7P3 [cytoplasm] + pmet_r_3265 [lipid particle] → H+ [lipid particle] + palmitoleate [lipid particle] + diglyceride (1-16:0, 2-16:1) [lipid particle]. TAG lipase (1-16:0, 2-16:1, 3-16:1), lipid particle (No3), encoded by TLG3_SCHPO.
- triglyceride (1-16:0, 2-16:1, 3-18:0) + H2O → pmet_r_3266 in the lipid particle. TAG lipase (1-16:0, 2-16:1, 3-18:0), lipid particle (arm), encoded by YDJ8_SCHPO or YEX5_SCHPO or TLG3_SCHPO.
- 2.3721e-07 prot_P87056 [cytoplasm] + pmet_r_3266 [lipid particle] → H+ [lipid particle] + stearate [lipid particle] + diglyceride (1-16:0, 2-16:1) [lipid particle]. TAG lipase (1-16:0, 2-16:1, 3-18:0), lipid particle (No1), encoded by YDJ8_SCHPO.
- 2.05e-05 prot_Q9Y827 [cytoplasm] + pmet_r_3266 [lipid particle] → H+ [lipid particle] + stearate [lipid particle] + diglyceride (1-16:0, 2-16:1) [lipid particle]. TAG lipase (1-16:0, 2-16:1, 3-18:0), lipid particle (No2), encoded by YEX5_SCHPO.
- 5.623e-07 prot_Q9Y7P3 [cytoplasm] + pmet_r_3266 [lipid particle] → H+ [lipid particle] + stearate [lipid particle] + diglyceride (1-16:0, 2-16:1) [lipid particle]. TAG lipase (1-16:0, 2-16:1, 3-18:0), lipid particle (No3), encoded by TLG3_SCHPO.
- triglyceride (1-16:0, 2-16:1, 3-18:1) + H2O → pmet_r_3267 in the lipid particle. TAG lipase (1-16:0, 2-16:1, 3-18:1), lipid particle (arm), encoded by YDJ8_SCHPO or YEX5_SCHPO or TLG3_SCHPO.
- 2.3721e-07 prot_P87056 [cytoplasm] + pmet_r_3267 [lipid particle] → H+ [lipid particle] + oleate [lipid particle] + diglyceride (1-16:0, 2-16:1) [lipid particle]. TAG lipase (1-16:0, 2-16:1, 3-18:1), lipid particle (No1), encoded by YDJ8_SCHPO.
- 2.05e-05 prot_Q9Y827 [cytoplasm] + pmet_r_3267 [lipid particle] → H+ [lipid particle] + oleate [lipid particle] + diglyceride (1-16:0, 2-16:1) [lipid particle]. TAG lipase (1-16:0, 2-16:1, 3-18:1), lipid particle (No2), encoded by YEX5_SCHPO.
- 5.623e-07 prot_Q9Y7P3 [cytoplasm] + pmet_r_3267 [lipid particle] → H+ [lipid particle] + oleate [lipid particle] + diglyceride (1-16:0, 2-16:1) [lipid particle]. TAG lipase (1-16:0, 2-16:1, 3-18:1), lipid particle (No3), encoded by TLG3_SCHPO.
- triglyceride (1-16:1, 2-16:1, 3-16:0) + H2O → pmet_r_3268 in the lipid particle. TAG lipase (1-16:1, 2-16:1, 3-16:0), lipid particle (arm), encoded by YDJ8_SCHPO or YEX5_SCHPO or TLG3_SCHPO.
- 2.3721e-07 prot_P87056 [cytoplasm] + pmet_r_3268 [lipid particle] → H+ [lipid particle] + palmitate [lipid particle] + diglyceride (1-16:1, 2-16:1) [lipid particle]. TAG lipase (1-16:1, 2-16:1, 3-16:0), lipid particle (No1), encoded by YDJ8_SCHPO.
- 2.05e-05 prot_Q9Y827 [cytoplasm] + pmet_r_3268 [lipid particle] → H+ [lipid particle] + palmitate [lipid particle] + diglyceride (1-16:1, 2-16:1) [lipid particle]. TAG lipase (1-16:1, 2-16:1, 3-16:0), lipid particle (No2), encoded by YEX5_SCHPO.
- 5.623e-07 prot_Q9Y7P3 [cytoplasm] + pmet_r_3268 [lipid particle] → H+ [lipid particle] + palmitate [lipid particle] + diglyceride (1-16:1, 2-16:1) [lipid particle]. TAG lipase (1-16:1, 2-16:1, 3-16:0), lipid particle (No3), encoded by TLG3_SCHPO.
- triglyceride (1-16:1, 2-16:1, 3-16:1) + H2O → pmet_r_3269 in the lipid particle. TAG lipase (1-16:1, 2-16:1, 3-16:1), lipid particle (arm), encoded by YDJ8_SCHPO or YEX5_SCHPO or TLG3_SCHPO.
- 2.3721e-07 prot_P87056 [cytoplasm] + pmet_r_3269 [lipid particle] → H+ [lipid particle] + palmitoleate [lipid particle] + diglyceride (1-16:1, 2-16:1) [lipid particle]. TAG lipase (1-16:1, 2-16:1, 3-16:1), lipid particle (No1), encoded by YDJ8_SCHPO.
- 2.05e-05 prot_Q9Y827 [cytoplasm] + pmet_r_3269 [lipid particle] → H+ [lipid particle] + palmitoleate [lipid particle] + diglyceride (1-16:1, 2-16:1) [lipid particle]. TAG lipase (1-16:1, 2-16:1, 3-16:1), lipid particle (No2), encoded by YEX5_SCHPO.
- 5.623e-07 prot_Q9Y7P3 [cytoplasm] + pmet_r_3269 [lipid particle] → H+ [lipid particle] + palmitoleate [lipid particle] + diglyceride (1-16:1, 2-16:1) [lipid particle]. TAG lipase (1-16:1, 2-16:1, 3-16:1), lipid particle (No3), encoded by TLG3_SCHPO.
- triglyceride (1-16:1, 2-16:1, 3-18:0) + H2O → pmet_r_3270 in the lipid particle. TAG lipase (1-16:1, 2-16:1, 3-18:0), lipid particle (arm), encoded by YDJ8_SCHPO or YEX5_SCHPO or TLG3_SCHPO.
- 2.3721e-07 prot_P87056 [cytoplasm] + pmet_r_3270 [lipid particle] → H+ [lipid particle] + stearate [lipid particle] + diglyceride (1-16:1, 2-16:1) [lipid particle]. TAG lipase (1-16:1, 2-16:1, 3-18:0), lipid particle (No1), encoded by YDJ8_SCHPO.
- 2.05e-05 prot_Q9Y827 [cytoplasm] + pmet_r_3270 [lipid particle] → H+ [lipid particle] + stearate [lipid particle] + diglyceride (1-16:1, 2-16:1) [lipid particle]. TAG lipase (1-16:1, 2-16:1, 3-18:0), lipid particle (No2), encoded by YEX5_SCHPO.
- 5.623e-07 prot_Q9Y7P3 [cytoplasm] + pmet_r_3270 [lipid particle] → H+ [lipid particle] + stearate [lipid particle] + diglyceride (1-16:1, 2-16:1) [lipid particle]. TAG lipase (1-16:1, 2-16:1, 3-18:0), lipid particle (No3), encoded by TLG3_SCHPO.
- triglyceride (1-16:1, 2-16:1, 3-18:1) + H2O → pmet_r_3271 in the lipid particle. TAG lipase (1-16:1, 2-16:1, 3-18:1), lipid particle (arm), encoded by YDJ8_SCHPO or YEX5_SCHPO or TLG3_SCHPO.
- 2.3721e-07 prot_P87056 [cytoplasm] + pmet_r_3271 [lipid particle] → H+ [lipid particle] + oleate [lipid particle] + diglyceride (1-16:1, 2-16:1) [lipid particle]. TAG lipase (1-16:1, 2-16:1, 3-18:1), lipid particle (No1), encoded by YDJ8_SCHPO.
- 2.05e-05 prot_Q9Y827 [cytoplasm] + pmet_r_3271 [lipid particle] → H+ [lipid particle] + oleate [lipid particle] + diglyceride (1-16:1, 2-16:1) [lipid particle]. TAG lipase (1-16:1, 2-16:1, 3-18:1), lipid particle (No2), encoded by YEX5_SCHPO.
- 5.623e-07 prot_Q9Y7P3 [cytoplasm] + pmet_r_3271 [lipid particle] → H+ [lipid particle] + oleate [lipid particle] + diglyceride (1-16:1, 2-16:1) [lipid particle]. TAG lipase (1-16:1, 2-16:1, 3-18:1), lipid particle (No3), encoded by TLG3_SCHPO.
- triglyceride (1-18:0, 2-16:1, 3-16:0) + H2O → pmet_r_3272 in the lipid particle. TAG lipase (1-18:0, 2-16:1, 3-16:0), lipid particle (arm), encoded by YDJ8_SCHPO or YEX5_SCHPO or TLG3_SCHPO.
- 2.3721e-07 prot_P87056 [cytoplasm] + pmet_r_3272 [lipid particle] → H+ [lipid particle] + palmitate [lipid particle] + diglyceride (1-18:0, 2-16:1) [lipid particle]. TAG lipase (1-18:0, 2-16:1, 3-16:0), lipid particle (No1), encoded by YDJ8_SCHPO.
- 2.05e-05 prot_Q9Y827 [cytoplasm] + pmet_r_3272 [lipid particle] → H+ [lipid particle] + palmitate [lipid particle] + diglyceride (1-18:0, 2-16:1) [lipid particle]. TAG lipase (1-18:0, 2-16:1, 3-16:0), lipid particle (No2), encoded by YEX5_SCHPO.
- 5.623e-07 prot_Q9Y7P3 [cytoplasm] + pmet_r_3272 [lipid particle] → H+ [lipid particle] + palmitate [lipid particle] + diglyceride (1-18:0, 2-16:1) [lipid particle]. TAG lipase (1-18:0, 2-16:1, 3-16:0), lipid particle (No3), encoded by TLG3_SCHPO.
- triglyceride (1-18:0, 2-16:1, 3-16:1) + H2O → pmet_r_3273 in the lipid particle. TAG lipase (1-18:0, 2-16:1, 3-16:1), lipid particle (arm), encoded by YDJ8_SCHPO or YEX5_SCHPO or TLG3_SCHPO.
- 2.3721e-07 prot_P87056 [cytoplasm] + pmet_r_3273 [lipid particle] → H+ [lipid particle] + palmitoleate [lipid particle] + diglyceride (1-18:0, 2-16:1) [lipid particle]. TAG lipase (1-18:0, 2-16:1, 3-16:1), lipid particle (No1), encoded by YDJ8_SCHPO.
- 2.05e-05 prot_Q9Y827 [cytoplasm] + pmet_r_3273 [lipid particle] → H+ [lipid particle] + palmitoleate [lipid particle] + diglyceride (1-18:0, 2-16:1) [lipid particle]. TAG lipase (1-18:0, 2-16:1, 3-16:1), lipid particle (No2), encoded by YEX5_SCHPO.
- 5.623e-07 prot_Q9Y7P3 [cytoplasm] + pmet_r_3273 [lipid particle] → H+ [lipid particle] + palmitoleate [lipid particle] + diglyceride (1-18:0, 2-16:1) [lipid particle]. TAG lipase (1-18:0, 2-16:1, 3-16:1), lipid particle (No3), encoded by TLG3_SCHPO.
- triglyceride (1-18:0, 2-16:1, 3-18:0) + H2O → pmet_r_3274 in the lipid particle. TAG lipase (1-18:0, 2-16:1, 3-18:0), lipid particle (arm), encoded by YDJ8_SCHPO or YEX5_SCHPO or TLG3_SCHPO.
- 2.3721e-07 prot_P87056 [cytoplasm] + pmet_r_3274 [lipid particle] → H+ [lipid particle] + stearate [lipid particle] + diglyceride (1-18:0, 2-16:1) [lipid particle]. TAG lipase (1-18:0, 2-16:1, 3-18:0), lipid particle (No1), encoded by YDJ8_SCHPO.
- 2.05e-05 prot_Q9Y827 [cytoplasm] + pmet_r_3274 [lipid particle] → H+ [lipid particle] + stearate [lipid particle] + diglyceride (1-18:0, 2-16:1) [lipid particle]. TAG lipase (1-18:0, 2-16:1, 3-18:0), lipid particle (No2), encoded by YEX5_SCHPO.
- 5.623e-07 prot_Q9Y7P3 [cytoplasm] + pmet_r_3274 [lipid particle] → H+ [lipid particle] + stearate [lipid particle] + diglyceride (1-18:0, 2-16:1) [lipid particle]. TAG lipase (1-18:0, 2-16:1, 3-18:0), lipid particle (No3), encoded by TLG3_SCHPO.
- triglyceride (1-18:0, 2-16:1, 3-18:1) + H2O → pmet_r_3275 in the lipid particle. TAG lipase (1-18:0, 2-16:1, 3-18:1), lipid particle (arm), encoded by YDJ8_SCHPO or YEX5_SCHPO or TLG3_SCHPO.
- 2.3721e-07 prot_P87056 [cytoplasm] + pmet_r_3275 [lipid particle] → H+ [lipid particle] + oleate [lipid particle] + diglyceride (1-18:0, 2-16:1) [lipid particle]. TAG lipase (1-18:0, 2-16:1, 3-18:1), lipid particle (No1), encoded by YDJ8_SCHPO.
- 2.05e-05 prot_Q9Y827 [cytoplasm] + pmet_r_3275 [lipid particle] → H+ [lipid particle] + oleate [lipid particle] + diglyceride (1-18:0, 2-16:1) [lipid particle]. TAG lipase (1-18:0, 2-16:1, 3-18:1), lipid particle (No2), encoded by YEX5_SCHPO.
- 5.623e-07 prot_Q9Y7P3 [cytoplasm] + pmet_r_3275 [lipid particle] → H+ [lipid particle] + oleate [lipid particle] + diglyceride (1-18:0, 2-16:1) [lipid particle]. TAG lipase (1-18:0, 2-16:1, 3-18:1), lipid particle (No3), encoded by TLG3_SCHPO.
- triglyceride (1-18:1, 2-16:1, 3-16:0) + H2O → pmet_r_3276 in the lipid particle. TAG lipase (1-18:1, 2-16:1, 3-16:0), lipid particle (arm), encoded by YDJ8_SCHPO or YEX5_SCHPO or TLG3_SCHPO.
- 2.3721e-07 prot_P87056 [cytoplasm] + pmet_r_3276 [lipid particle] → H+ [lipid particle] + palmitate [lipid particle] + diglyceride (1-18:1, 2-16:1) [lipid particle]. TAG lipase (1-18:1, 2-16:1, 3-16:0), lipid particle (No1), encoded by YDJ8_SCHPO.
- 2.05e-05 prot_Q9Y827 [cytoplasm] + pmet_r_3276 [lipid particle] → H+ [lipid particle] + palmitate [lipid particle] + diglyceride (1-18:1, 2-16:1) [lipid particle]. TAG lipase (1-18:1, 2-16:1, 3-16:0), lipid particle (No2), encoded by YEX5_SCHPO.
- 5.623e-07 prot_Q9Y7P3 [cytoplasm] + pmet_r_3276 [lipid particle] → H+ [lipid particle] + palmitate [lipid particle] + diglyceride (1-18:1, 2-16:1) [lipid particle]. TAG lipase (1-18:1, 2-16:1, 3-16:0), lipid particle (No3), encoded by TLG3_SCHPO.
- triglyceride (1-18:1, 2-16:1, 3-16:1) + H2O → pmet_r_3277 in the lipid particle. TAG lipase (1-18:1, 2-16:1, 3-16:1), lipid particle (arm), encoded by YDJ8_SCHPO or YEX5_SCHPO or TLG3_SCHPO.
- 2.3721e-07 prot_P87056 [cytoplasm] + pmet_r_3277 [lipid particle] → H+ [lipid particle] + palmitoleate [lipid particle] + diglyceride (1-18:1, 2-16:1) [lipid particle]. TAG lipase (1-18:1, 2-16:1, 3-16:1), lipid particle (No1), encoded by YDJ8_SCHPO.
- 2.05e-05 prot_Q9Y827 [cytoplasm] + pmet_r_3277 [lipid particle] → H+ [lipid particle] + palmitoleate [lipid particle] + diglyceride (1-18:1, 2-16:1) [lipid particle]. TAG lipase (1-18:1, 2-16:1, 3-16:1), lipid particle (No2), encoded by YEX5_SCHPO.
- 5.623e-07 prot_Q9Y7P3 [cytoplasm] + pmet_r_3277 [lipid particle] → H+ [lipid particle] + palmitoleate [lipid particle] + diglyceride (1-18:1, 2-16:1) [lipid particle]. TAG lipase (1-18:1, 2-16:1, 3-16:1), lipid particle (No3), encoded by TLG3_SCHPO.
- triglyceride (1-18:1, 2-16:1, 3-18:0) + H2O → pmet_r_3278 in the lipid particle. TAG lipase (1-18:1, 2-16:1, 3-18:0), lipid particle (arm), encoded by YDJ8_SCHPO or YEX5_SCHPO or TLG3_SCHPO.
- 2.3721e-07 prot_P87056 [cytoplasm] + pmet_r_3278 [lipid particle] → H+ [lipid particle] + stearate [lipid particle] + diglyceride (1-18:1, 2-16:1) [lipid particle]. TAG lipase (1-18:1, 2-16:1, 3-18:0), lipid particle (No1), encoded by YDJ8_SCHPO.
- 2.05e-05 prot_Q9Y827 [cytoplasm] + pmet_r_3278 [lipid particle] → H+ [lipid particle] + stearate [lipid particle] + diglyceride (1-18:1, 2-16:1) [lipid particle]. TAG lipase (1-18:1, 2-16:1, 3-18:0), lipid particle (No2), encoded by YEX5_SCHPO.
- 5.623e-07 prot_Q9Y7P3 [cytoplasm] + pmet_r_3278 [lipid particle] → H+ [lipid particle] + stearate [lipid particle] + diglyceride (1-18:1, 2-16:1) [lipid particle]. TAG lipase (1-18:1, 2-16:1, 3-18:0), lipid particle (No3), encoded by TLG3_SCHPO.
- triglyceride (1-18:1, 2-16:1, 3-18:1) + H2O → pmet_r_3279 in the lipid particle. TAG lipase (1-18:1, 2-16:1, 3-18:1), lipid particle (arm), encoded by YDJ8_SCHPO or YEX5_SCHPO or TLG3_SCHPO.
- 2.3721e-07 prot_P87056 [cytoplasm] + pmet_r_3279 [lipid particle] → H+ [lipid particle] + oleate [lipid particle] + diglyceride (1-18:1, 2-16:1) [lipid particle]. TAG lipase (1-18:1, 2-16:1, 3-18:1), lipid particle (No1), encoded by YDJ8_SCHPO.
- 2.05e-05 prot_Q9Y827 [cytoplasm] + pmet_r_3279 [lipid particle] → H+ [lipid particle] + oleate [lipid particle] + diglyceride (1-18:1, 2-16:1) [lipid particle]. TAG lipase (1-18:1, 2-16:1, 3-18:1), lipid particle (No2), encoded by YEX5_SCHPO.
- 5.623e-07 prot_Q9Y7P3 [cytoplasm] + pmet_r_3279 [lipid particle] → H+ [lipid particle] + oleate [lipid particle] + diglyceride (1-18:1, 2-16:1) [lipid particle]. TAG lipase (1-18:1, 2-16:1, 3-18:1), lipid particle (No3), encoded by TLG3_SCHPO.
- triglyceride (1-16:0, 2-18:1, 3-16:0) + H2O → pmet_r_3280 in the lipid particle. TAG lipase (1-16:0, 2-18:1, 3-16:0), lipid particle (arm), encoded by YDJ8_SCHPO or YEX5_SCHPO or TLG3_SCHPO.
- 2.3721e-07 prot_P87056 [cytoplasm] + pmet_r_3280 [lipid particle] → H+ [lipid particle] + palmitate [lipid particle] + diglyceride (1-16:0, 2-18:1) [lipid particle]. TAG lipase (1-16:0, 2-18:1, 3-16:0), lipid particle (No1), encoded by YDJ8_SCHPO.
- 2.05e-05 prot_Q9Y827 [cytoplasm] + pmet_r_3280 [lipid particle] → H+ [lipid particle] + palmitate [lipid particle] + diglyceride (1-16:0, 2-18:1) [lipid particle]. TAG lipase (1-16:0, 2-18:1, 3-16:0), lipid particle (No2), encoded by YEX5_SCHPO.